Phosphonate and phosphinate metabolism - Terrihabitans soli
KEGG pathway tso00440
Organism: Terrihabitans soli (Prokaryotes > Bacteria > Alphaproteobacteria > Terrihabitans)
Genes are placed on KEGG's reference pathway by orthology. The organism may not use every step.
Class: Metabolism > Metabolism of other amino acids

## Reactions
* Methylphosphonate => alpha-D-Ribose 1-methylphosphonate 5-triphosphate. ATP + Methylphosphonate <=> alpha-D-Ribose 1-methylphosphonate 5-triphosphate + Adenine (R10185, EC 2.7.8.37). Catalysed by alpha-D-ribose 1-methylphosphonate 5-triphosphate synthase subunit PhnL: phnL (IZ6_04270); alpha-D-ribose 1-methylphosphonate 5-triphosphate synthase subunit PhnI: phnI (IZ6_04240); alpha-D-ribose 1-methylphosphonate 5-triphosphate synthase subunit PhnH: IZ6_04230; alpha-D-ribose 1-methylphosphonate 5-triphosphate synthase subunit PhnG: phnG (IZ6_04220).
* alpha-D-Ribose 1-methylphosphonate 5-triphosphate => alpha-D-Ribose 1-methylphosphonate 5-phosphate. alpha-D-Ribose 1-methylphosphonate 5-triphosphate + H2O <=> alpha-D-Ribose 1-methylphosphonate 5-phosphate + Diphosphate (R10186, EC 3.6.1.63). Catalysed by alpha-D-ribose 1-methylphosphonate 5-triphosphate diphosphatase: phnM (IZ6_04280), IZ6_05110.
* alpha-D-Ribose 1-methylphosphonate 5-phosphate => Methane + alpha-D-Ribose 1,2-cyclic phosphate 5-phosphate. alpha-D-Ribose 1-methylphosphonate 5-phosphate + S-Adenosyl-L-methionine + Reduced acceptor <=> alpha-D-Ribose 1,2-cyclic phosphate 5-phosphate + Methane + L-Methionine + 5'-Deoxyadenosine + Acceptor (R10204, EC 4.7.1.1). Catalysed by alpha-D-ribose 1-methylphosphonate 5-phosphate C-P lyase: phnJ (IZ6_04250).
* alpha-D-Ribose 1,2-cyclic phosphate 5-phosphate => D-Ribose 1,5-bisphosphate. alpha-D-Ribose 1,2-cyclic phosphate 5-phosphate + H2O <=> D-Ribose 1,5-bisphosphate (R10205, EC 3.1.4.55). Catalysed by phosphoribosyl 1,2-cyclic phosphate phosphodiesterase: IZ6_17400.
